A KEGG organism pathway
Organism: Streptococcus pyogenes MGAS5005 (serotype M1) (Prokaryotes > Bacteria > Bacilli > Streptococcus)
Genes are placed on KEGG's reference pathway by orthology. The organism may not use every step.

Genes
M5005_SpyT0021: tRNA-Met [K14230]
M5005_SpyT0022: tRNA-Met [K14230]
M5005_SpyT0024: tRNA-Met [K14230]
M5005_SpyT0035: tRNA-Met [K14230]
dnaK (M5005_Spy1498): chaperone protein [K04043]
groEL (M5005_Spy1761): 60 kDa chaperonin [K04077; EC 5.6.1.7]

The pathway described above: Integrated stress response (ISR) signaling pathway - Streptococcus pyogenes MGAS5005 (serotype M1)
KEGG pathway spz04156
Class: Cellular Processes > Cell growth and death
